Organism: Psychrobacillus glaciei. Proteins placed by automatic annotation (unreviewed entries).

Member: beta-ketoacyl-[acyl-carrier-protein] synthase III (EC 2.3.1.180); branched-chain beta-ketoacyl-[acyl-carrier-protein] synthase (EC 2.3.1.300). Genes: fabH (PB01_05040, A0A5J6SJY8)
  malonyl-[ACP] + acetyl-CoA + H(+) = 3-oxobutanoyl-[ACP] + CO2 + CoA [RHEA:12080]
  2-methylpropanoyl-CoA + malonyl-[ACP] + H(+) = 4-methyl-3-oxopentanoyl-[ACP] + CO2 + CoA [RHEA:42268]
  butanoyl-CoA + malonyl-[ACP] + H(+) = 3-oxohexanoyl-[ACP] + CO2 + CoA [RHEA:42248]
  3-methylbutanoyl-CoA + malonyl-[ACP] + H(+) = 5-methyl-3-oxohexanoyl-[ACP] + CO2 + CoA [RHEA:42272]
  hexanoyl-CoA + malonyl-[ACP] + H(+) = 3-oxooctanoyl-[ACP] + CO2 + CoA [RHEA:42256]
  propanoyl-CoA + malonyl-[ACP] + H(+) = 3-oxopentanoyl-[ACP] + CO2 + CoA [RHEA:42244]
  (2S)-2-methylbutanoyl-CoA + malonyl-[ACP] + H(+) = (4S)-4-methyl-3-oxohexanoyl-[ACP] + CO2 + CoA [RHEA:42276]
  pentanoyl-CoA + malonyl-[ACP] + H(+) = 3-oxoheptanoyl-[ACP] + CO2 + CoA [RHEA:42252]
  heptanoyl-CoA + malonyl-[ACP] + H(+) = 3-oxononanoyl-[ACP] + CO2 + CoA [RHEA:42260]
Member: 3-oxoacyl-[acyl-carrier-protein] reductase (EC 1.1.1.100). Genes: fabG (PB01_06495, A0A5J6SM29)
  a (3R)-hydroxyacyl-[ACP] + NADP(+) = a 3-oxoacyl-[ACP] + NADPH + H(+) [RHEA:17397]
Member: beta-ketoacyl-[acyl-carrier-protein] synthase I (EC 2.3.1.41); beta-ketoacyl-[acyl-carrier-protein] synthase II (EC 2.3.1.179). Genes: fabF (PB01_02135, A0A5J6SJA4), fabF (PB01_05045, A0A5J6SJS9)
  a fatty acyl-[ACP] + malonyl-[ACP] + H(+) = a 3-oxoacyl-[ACP] + holo-[ACP] + CO2 [RHEA:22836]
  (9Z)-hexadecenoyl-[ACP] + malonyl-[ACP] + H(+) = 3-oxo-(11Z)-octadecenoyl-[ACP] + holo-[ACP] + CO2 [RHEA:55040]
Other members. Genes: accB (PB01_11555, A0A5J6SNC8), acpP (PB01_06500, A0A5J6SP15)

Pathway: fatty acid biosynthesis (lipid metabolism) in Psychrobacillus glaciei.
